# KN538801.1_FG029 targets

Organism: Oryza longistaminata
Source: PlantRegMap
Method: promoter scan with the factor's binding motif, no further support

Genes with the motif in their promoter (154):
KN538686.1_FG170, KN539360.1_FG004, KN542159.1_FG001, KN540335.1_FG002, KN538706.1_FG002, KN539086.1_FG013, KN539022.1_FG019, KN538978.1_FG010, AMDW01040561.1_FG001, KN538709.1_FG047, KN538781.1_FG011, KN539171.1_FG012, KN539453.1_FG009, KN541737.1_FG003, KN539482.1_FG003, KN540867.1_FG002, KN538871.1_FG027, KN542476.1_FG001, KN539955.1_FG007, KN538835.1_FG029, KN539677.1_FG001, KN540811.1_FG001, KN539494.1_FG005, KN540320.1_FG002, KN539290.1_FG010,
KN539028.1_FG016, KN538847.1_FG014, KN539290.1_FG001, KN539691.1_FG001, KN538948.1_FG003, KN538884.1_FG002, KN538737.1_FG001, KN538780.1_FG047, KN538747.1_FG038, KN538687.1_FG011, KN539255.1_FG007, KN539308.1_FG002, KN538767.1_FG006, KN541715.1_FG002, KN541275.1_FG001, KN541381.1_FG003, KN538980.1_FG004, KN538736.1_FG060, KN539383.1_FG008, KN538759.1_FG005, KN539547.1_FG009, KN542223.1_FG003, KN538841.1_FG014, KN546195.1_FG001, KN539025.1_FG007,
KN539266.1_FG008, KN538995.1_FG019, KN538873.1_FG009, KN538779.1_FG018, KN539490.1_FG008, KN539396.1_FG009, KN540398.1_FG003, KN539163.1_FG007, KN540835.1_FG001, KN540222.1_FG006, KN539080.1_FG016, KN544183.1_FG001, KN539969.1_FG007, KN538780.1_FG050, KN542036.1_FG002, KN543805.1_FG001, AMDW01040699.1_FG001, KN538966.1_FG007, AMDW01038491.1_FG001, KN538894.1_FG001, AMDW01037331.1_FG001, KN538770.1_FG012, KN540504.1_FG004, AMDW01027177.1_FG001, KN538732.1_FG033,
KN538938.1_FG021, KN539124.1_FG005, KN538958.1_FG009, KN541150.1_FG003, KN538684.1_FG008, KN538872.1_FG044, KN539598.1_FG001, KN539266.1_FG004, KN538819.1_FG046, KN540146.1_FG007, KN538919.1_FG016, KN538765.1_FG013, KN539290.1_FG008, KN539201.1_FG003, KN540141.1_FG008, KN538968.1_FG002, KN539246.1_FG004, KN538819.1_FG056, KN540582.1_FG002, KN539155.1_FG009, KN539667.1_FG009, KN539258.1_FG008, KN539073.1_FG003, KN541550.1_FG002, AMDW01085422.1_FG001,
KN539747.1_FG012, KN538853.1_FG004, KN538725.1_FG059, KN538826.1_FG017, KN540298.1_FG007, KN541230.1_FG002, KN539677.1_FG005, KN538757.1_FG001, KN543683.1_FG001, AMDW01073829.1_FG001, KN540005.1_FG001, KN540652.1_FG002, KN539034.1_FG019, KN539060.1_FG011, KN539881.1_FG004, KN539160.1_FG002, KN540576.1_FG005, KN538901.1_FG027, KN539421.1_FG011, AMDW01081020.1_FG001, KN539266.1_FG005, KN539292.1_FG006, KN538706.1_FG009, KN539626.1_FG001, KN539265.1_FG008,
KN539161.1_FG007, KN539737.1_FG013, KN538769.1_FG009, KN539546.1_FG009, KN538887.1_FG004, KN539685.1_FG004, KN540981.1_FG003, KN539795.1_FG008, KN539073.1_FG001, KN541013.1_FG004, KN541585.1_FG002, KN540255.1_FG009, KN538819.1_FG054, KN540497.1_FG008, KN539953.1_FG004, KN538919.1_FG013, KN538808.1_FG008, KN539676.1_FG002, KN539586.1_FG009, KN538695.1_FG064, KN538750.1_FG007, KN539879.1_FG007, KN539913.1_FG005, KN539927.1_FG007, KN538742.1_FG050,
KN538706.1_FG057, KN540560.1_FG002, KN539677.1_FG014, KN540508.1_FG001
